L-asparagine biosynthesis in Bagarius yarrelli

Class: Amino-acid biosynthesis. Proteins placed by automatic annotation (unreviewed entries).

Sub-pathway: L-asparagine from L-aspartate (L-Gln route)
Step 1 of 1: asparagine synthase (glutamine-hydrolyzing) (EC 6.3.5.4). Genes: Baya_2472 (A0A556TP42)
  L-aspartate + L-glutamine + ATP + H2O = L-asparagine + L-glutamate + AMP + diphosphate + H(+) [RHEA:12228]
